Organism: Pogonomyrmex barbatus. Proteins placed by automatic annotation (unreviewed entries).

Member: heparosan-N-sulfate-glucuronate 5-epimerase (EC 5.1.3.17). Genes: LOC105428344 (A0A6I9X3C7)
  [heparosan-N-sulfate](n) = [heparan-N-sulfate](n) [RHEA:20197]
Other members. Genes: LOC105427661 (A0A6I9W7T0)

Pathway: heparin biosynthesis (glycan metabolism) in Pogonomyrmex barbatus.
